Organism: Musa acuminata
Source: MapMan bin assignment (PLAZA 5.0)

Genes assigned to this bin (1):
- Ma05_g04650

MapMan bin: Vesicle trafficking > exocytic trafficking > secretory vesicle trafficking > membrane trafficking factor (GFS9)
Identifier: 22.5.3.1
Parent bin: Vesicle trafficking > exocytic trafficking > secretory vesicle trafficking
